Organism: Streptomyces boncukensis. Proteins placed by automatic annotation (unreviewed entries).

Sub-pathway: L-homoserine from L-aspartate
Step 1 of 3: aspartate kinase (EC 2.7.2.4). Genes: G5C65_23295 (A0A6G4X1V3)
  L-aspartate + ATP = 4-phospho-L-aspartate + ADP [RHEA:23776]
Step 2 of 3: aspartate-semialdehyde dehydrogenase (EC 1.2.1.11). Genes: asd (G5C65_07445, A0A6G4WSV2)
  L-aspartate 4-semialdehyde + phosphate + NADP(+) = 4-phospho-L-aspartate + NADPH + H(+) [RHEA:24284]
Step 3 of 3: homoserine dehydrogenase (EC 1.1.1.3). Genes: G5C65_29450 (A0A6G4X4F0)
  L-homoserine + NAD(+) = L-aspartate 4-semialdehyde + NADH + H(+) [RHEA:15757]
  L-homoserine + NADP(+) = L-aspartate 4-semialdehyde + NADPH + H(+) [RHEA:15761]

Sub-pathway: L-methionine from L-homocysteine (MetE route)
Step 1 of 1: 5-methyltetrahydropteroyltriglutamate--homocysteine S-methyltransferase (EC 2.1.1.14). Genes: metE (G5C65_08190, A0A6G4WTK7)
  5-methyltetrahydropteroyltri-L-glutamate + L-homocysteine = tetrahydropteroyltri-L-glutamate + L-methionine [RHEA:21196]

Sub-pathway: L-methionine from L-homocysteine (MetH route)
Step 1 of 1: methionine synthase (EC 2.1.1.13). Genes: metH (G5C65_05445, A0A6G4WT57)
  (6S)-5-methyl-5,6,7,8-tetrahydrofolate + L-homocysteine = (6S)-5,6,7,8-tetrahydrofolate + L-methionine [RHEA:11172]

Pathway: L-methionine biosynthesis via de novo pathway (amino-acid biosynthesis) in Streptomyces boncukensis.
